Valine, leucine, and isoleucine metabolism in Cucumibacter marinus DSM 18995
Subsystem of EMBL GEMs Cucumibacter marinus DSM 18995, a genome-scale metabolic model of Cucumibacter marinus DSM 18995. It holds 15 reactions and 14 genes.
The model file names no subsystems; reactions are grouped by the subsystem or pathway that their identifiers have in BiGG, VMH, KEGG or MetaCyc, so a group may be only a fragment of its pathway.

- H+ + 2 Pyruvate -> (S)-2-Acetolactate + CO2 in the cytosol. Acetolactate synthase (EC 2.2.1.6), encoded by WP_029040092.1 and WP_029040093.1.
- (R)-2,3-Dihydroxy-3-methylbutanoate + NADP+ <-> (S)-2-Acetolactate + H+ + NADPH in the cytosol. Ketol-acid reductoisomerase (2,3-dihydroxy-3-methylbutanoate) (EC 1.1.1.86), encoded by WP_029040072.1.
- (R)-2,3-Dihydroxy-3-methylbutanoate -> 3-Methyl-2-oxobutanoate + H2O in the cytosol. Dihydroxy-acid dehydratase (2,3-dihydroxy-3-methylbutanoate) (EC 4.2.1.9), encoded by WP_029040152.1 or WP_029041225.1 or WP_029041675.1.
- 3-Methyl-2-oxobutanoate + Acetyl-CoA + H2O -> 3-Carboxy-3-hydroxy-4-methylpentanoate + CoA + H+ in the cytosol. 2-isopropylmalate synthase (EC 2.3.3.13), encoded by WP_029041419.1 or WP_035873231.1.
- 2-Isopropylmaleate + H2O <-> 3-Carboxy-3-hydroxy-4-methylpentanoate in the cytosol. 2-isopropylmalate hydratase (EC 4.2.1.33), encoded by WP_029041243.1 or (WP_029041243.1 and WP_029041252.1).
- 2-Oxoglutarate + L-Valine <-> 3-Methyl-2-oxobutanoate + L-Glutamate in the cytosol. Valine transaminase (EC 2.6.1.6), encoded by WP_029040636.1.
- 2-Oxoglutarate + L-Isoleucine <-> (S)-3-Methyl-2-oxopentanoate + L-Glutamate in the cytosol. Isoleucine transaminase (EC 2.6.1.42), encoded by WP_029040636.1.
- 4-Methyl-2-oxopentanoate + L-Glutamate -> 2-Oxoglutarate + L-Leucine in the cytosol. Leucine transaminase (irreversible) (EC 2.6.1.67), encoded by WP_029040636.1.
- 3-Carboxy-2-hydroxy-4-methylpentanoate + NAD+ -> 3-Carboxy-4-methyl-2-oxopentanoate + H+ + NADH in the cytosol. 3-isopropylmalate dehydrogenase (EC 1.1.1.85), encoded by WP_029041255.1.
- 3-Carboxy-4-methyl-2-oxopentanoate + H+ -> 4-Methyl-2-oxopentanoate + CO2 in the cytosol. 2-Oxo-4-methyl-3-carboxypentanoate decarboxylation (EC 1.1.1.85), spontaneous (no gene).
- 3-Carboxy-2-hydroxy-4-methylpentanoate <-> 2-Isopropylmaleate + H2O in the cytosol. 3-isopropylmalate dehydratase (EC 4.2.1.33), encoded by WP_029041243.1 or (WP_029041243.1 and WP_029041252.1).
- L-Threonine -> 2-Oxobutanoate + Ammonium in the cytosol. L-threonine deaminase (EC 4.3.1.19), encoded by WP_029042338.1 or WP_035872564.1.
- 2-Oxobutanoate + H+ + Pyruvate -> (S)-2-Aceto-2-hydroxybutanoate + CO2 in the cytosol. 2-aceto-2-hydroxybutanoate synthase (EC 2.2.1.6), encoded by WP_029040092.1 and WP_029040093.1.
- (S)-2-Aceto-2-hydroxybutanoate + H+ + NADPH <-> (R)-2,3-Dihydroxy-3-methylpentanoate + NADP+ in the cytosol. Ketol-acid reductoisomerase (2-Acetolactate) (EC 1.1.1.86), encoded by WP_029040072.1.
- (R)-2,3-Dihydroxy-3-methylpentanoate -> (S)-3-Methyl-2-oxopentanoate + H2O in the cytosol. Dihydroxy-acid dehydratase (2,3-dihydroxy-3-methylpentanoate) (EC 4.2.1.9), encoded by WP_029040152.1 or WP_029041225.1 or WP_029041675.1.

Genes: WP_029040092.1, WP_029040093.1, WP_029040152.1, WP_029041225.1, WP_029041675.1, WP_029040636.1, WP_029041255.1, WP_029041243.1, WP_029041252.1, WP_029041419.1, WP_035873231.1, WP_029040072.1, WP_029042338.1, WP_035872564.1